Regulon: SEP4 targets
Species: Arabidopsis thaliana
Database: PlantRegMap
Transcription factor gene: AT2G03710
Family: MIKC_MADS
Product: K-box region and MADS-box transcription factor family protein
Method: promoter scan with the factor's binding motif, no further support

Genes with the motif in their promoter (283):
AAE16, AAE7, ABCG12, ACR10, AGL15, AIR1, ALDH7B4, APY1, ARA1, ARFC1, ARI5, AT1G01540, AT1G01880, AT1G03230, AT1G06090, AT1G09060, AT1G09360, AT1G11340, AT1G15415, AT1G16750, AT1G16760, AT1G18270, AT1G18280, AT1G18420, AT1G19110,
AT1G19710, AT1G22950, AT1G23680, AT1G26750, AT1G27110, AT1G27240, AT1G28180, AT1G30820, AT1G30974, AT1G31550, AT1G32360, AT1G48510, AT1G49640, AT1G50390, AT1G50400, AT1G51538, AT1G51890, AT1G52590, AT1G52600, AT1G53110, AT1G56180, AT1G56190, AT1G59725, AT1G62970, AT1G63310,
AT1G63750, AT1G64255, AT1G64370, AT1G64583, AT1G64600, AT1G67328, AT1G69510, AT1G70500, AT1G71000, AT1G71690, AT1G72070, AT1G72480, AT1G72690, AT1G74290, AT1G74300, AT1G80520, AT2G03500, AT2G06908, AT2G12405, AT2G13126, AT2G13363, AT2G15260, AT2G16016, AT2G16030, AT2G17295,
AT2G17880, AT2G19180, AT2G22790, AT2G28970, AT2G29290, AT2G35130, AT2G35208, AT2G36724, AT2G37020, AT2G37070, AT2G37980, AT2G38480, AT2G39855, AT2G41050, AT2G41060, AT2G46220, AT2G47844, AT3G03440, AT3G05460, AT3G05545, AT3G10040, AT3G11870, AT3G13130, AT3G13180, AT3G13190,
AT3G15870, AT3G21610, AT3G22142, AT3G22580, AT3G23190, AT3G23460, AT3G24068, AT3G24070, AT3G24200, AT3G25233, AT3G25240, AT3G28880, AT3G32940, AT3G42155, AT3G43670, AT3G46901, AT3G50710, AT3G57880, AT3G58080, AT3G58770, AT3G59620, AT3G60150, AT3G60972, AT3G62450, AT4G01023,
AT4G01760, AT4G02489, AT4G04940, AT4G06583, AT4G08230, AT4G09950, AT4G11350, AT4G11860, AT4G12900, AT4G13010, AT4G14260, AT4G14480, AT4G15053, AT4G15620, AT4G20150, AT4G20770, AT4G27300, AT4G30090, AT4G31130, AT4G33700, AT4G35837, AT4G35840, AT4G38480, AT4G38710, AT5G03320,
AT5G03660, AT5G04500, AT5G05320, AT5G05720, AT5G08750, AT5G09710, AT5G09711, AT5G10980, AT5G11400, AT5G11650, AT5G12060, AT5G15500, AT5G15510, AT5G16360, AT5G16640, AT5G16700, AT5G18090, AT5G18510, AT5G23370, AT5G23535, AT5G26262, AT5G27850, AT5G28630, AT5G35605, AT5G37900,
AT5G40600, AT5G41020, AT5G43755, AT5G45950, AT5G46560, AT5G48110, AT5G51890, AT5G53610, AT5G56710, AT5G57567, AT5G57885, AT5G59960, AT5G60060, AT5G61570, AT5G62576, AT5G64490, B160, BGLU6, c-NAD-MDH3, CAD1, CalS7, CHX20, CHX4, CRK12, CSLG3,
CTR1, CYP707A3, CYP709B3, CYP714A1, CYP71B14, CYP71B20, CYP81D6, DGL1, DIN11, ECA4, ENODL22, FC1, FMO GS-OX2, FZR3, GAUT10, GH9C2, GLOX1, GPAT5, GPDHC1, GR1, GS2, GT18, HAC5, HCS1, HSFA6A,
IBR3, INT3, iPGAM1, IQD24, KCR1, LAP2, LIP1, LOX4, MAPR4, MDAR1, MEE22, MIR172c, MKK7, MLP-300B, MORF3, MPK7, MS3, MUB1, NAC050, NRAMP5, NRT1.1, NTMC2T5.2, PAP10, PAP26, PP2-B2,
PROT1, PRT1, PYL2, QS, RABA5a, RALFL10, RAP2.10, RHD4, RLP13, RPA, RPL15, RPS14, SAF1, SCRL23, SERAT2;2, SFGH, SHOT1, SOT7, SUC5, SVL3, SVR7, TET2, Tic20-II, TLP3, TOM20-3,
TUA6, UGE2, VAMP725, VPS2.3, VPS9B, WRKY30, WRKY46, ZIP2
